# Phosphotransferase system (PTS) - Candidatus Xiphinematobacter sp. Idaho Grape
KEGG pathway xii02060
Organism: Candidatus Xiphinematobacter sp. Idaho Grape (Prokaryotes > Bacteria > Verrucomicrobiota > Xiphinematobacter)
Derived from the reference map by orthology, which does not show that the pathway is active here.
Class: Environmental Information Processing > Membrane transport

Interactions and regulation (reference wiring, genes placed by orthology):
- Key: -> activation, -| inhibition, => induced expression, =| repressed expression, --- binding, -+- dissociation, ..> indirect effect, -/- lost interaction, ... state change.
- ptsI -> crh (phosphorylation)
- Nitrogen is linked to ptsN_1/ptsN_2 (relation type not given)

Genes:
- ptsI (AMD24_00204): Phosphoenolpyruvate-protein phosphotransferase [K08483; EC 2.7.3.9]
- crh (AMD24_00205): HPr-like protein Crh [K02784]
- ptsN_1 (AMD24_00171): Nitrogen regulatory protein [K02806; EC 2.7.1.-]
- ptsN_2 (AMD24_00832): Nitrogen regulatory protein [K02806; EC 2.7.1.-]
